MapMan bin: Coenzyme metabolism > iron-sulfur cluster assembly machinery > plastidial SUF system > assembly phase
Species: Carica papaya
Database: MapMan bin assignment (PLAZA 5.0)
Identifier: 7.11.1.1
Parent bin: Coenzyme metabolism > iron-sulfur cluster assembly machinery > plastidial SUF system
Child terms with annotated genes: Coenzyme metabolism > iron-sulfur cluster assembly machinery > plastidial SUF system > assembly phase > SUF-BCD scaffold complex (4); Coenzyme metabolism > iron-sulfur cluster assembly machinery > plastidial SUF system > assembly phase > SUF-SE sulfur transfer complex (4)

Coenzyme metabolism > iron-sulfur cluster assembly machinery > plastidial SUF system > assembly phase > SUF-BCD scaffold complex (4):
- Cpa.g.c32163
- Cpa.g.sc198.44
- Cpa.g.sc33.112
- Cpa.g.sc90.55

Coenzyme metabolism > iron-sulfur cluster assembly machinery > plastidial SUF system > assembly phase > SUF-SE sulfur transfer complex (4):
Cpa.g.sc12.96, Cpa.g.sc159.10, Cpa.g.sc3.441, Cpa.g.sc34.204
